Organism: Anoxybacteroides voinovskiense. Proteins placed by automatic annotation (unreviewed entries).

Sub-pathway: heme O from protoheme
Step 1 of 1: heme o synthase (EC 2.5.1.141). Genes: ctaB (GGR02_000259, A0A840DLD5)
  heme b + (2E,6E)-farnesyl diphosphate + H2O = Fe(II)-heme o + diphosphate [RHEA:28070]

Pathway: heme O biosynthesis (porphyrin-containing compound metabolism) in Anoxybacteroides voinovskiense.
